Ethylene biosynthesis and signaling

Organism: Hordeum vulgare
Source: Plant Reactome R-HVU-5225808

Inferred computationally, by protein orthology, from the curated rice pathway; names of forms and residue numbers follow that pathway's proteins.

Part of: Hormone signaling, transport, and metabolism
Child pathways:
- Ethylene biosynthesis from methionine
- Ethylene mediated signaling

Genes (sub-pathways included) (10): LOC123398535, LOC123398536, LOC123405946, LOC123405986, LOC123406099, LOC123406276, LOC123430627, LOC123431441, LOC123439483, LOC123451083